A KEGG organism pathway
Organism: Halorussus gelatinilyticus (Prokaryotes > Archaea > Methanobacteriota > Halorussus)
Derived from the reference map by orthology, which does not show that the pathway is active here.

## Reactions
Daidzin => Daidzein. Daidzin + H2O <=> Daidzein + beta-D-Glucose (R13051, EC 3.2.1.21). Catalysed by beta-glucosidase: M0R88_11615.
Genistin => Genistein. Genistin + H2O <=> Genistein + beta-D-Glucose (R13052, EC 3.2.1.21). Catalysed by beta-glucosidase: M0R88_11615.
Isoquercitrin => Quercetin. Isoquercitrin + H2O <=> Quercetin + beta-D-Glucose (R13065, EC 3.2.1.21). Catalysed by beta-glucosidase: M0R88_11615.
Naringenin 7-O-beta-D-glucoside => Naringenin. Naringenin 7-O-beta-D-glucoside + H2O <=> Naringenin + beta-D-Glucose (R13081, EC 3.2.1.21). Catalysed by beta-glucosidase: M0R88_11615.

This pathway is Degradation of flavonoids - Halorussus gelatinilyticus.
KEGG pathway haxz00946
Class: Metabolism > Biosynthesis of other secondary metabolites

Flavonoids are polyphenolic compounds with the C6-C3-C6 skeleton structure. Natural flavonoids, including their O-glycoside and C-glycoside forms, are synthesized as plant secondary metabolites and thus ubiquitously found in foods of plant origin. Because of the potential health benefits of dietary flavonoids, there has been much interest in characterizing the involvement of gut microbiome and identifying key metabolites and their interactions. For example, equol metabolized from soy products is known to have estrogenic activity.
